Protein biosynthesis > ribosome biogenesis > large ribosomal subunit (LSU) > LSU processome > pre-60S ribosomal subunit nuclear export > export factor (Bud20)
Punica granatum, MapMan bin assignment (PLAZA 5.0)

Identifier: 17.1.2.2.2.3
Parent bin: Protein biosynthesis > ribosome biogenesis > large ribosomal subunit (LSU) > LSU processome > pre-60S ribosomal subunit nuclear export

Genes assigned to this bin (1):
- PGR004G0793
